AGORA2 Bacteroides clarus ERR2221196: Starch and sucrose metabolism
Organism: Bacteroides clarus ERR2221196
15 reactions and 18 genes.

- cellobiose + H2O → 2 D-glucose in the cytosol. 1,4-beta-D-Glucan glucohydrolase (EC 3.2.1.21), encoded by (Bacteroides_clarus_ERR2221196.RAST.CDS.2785 or Bacteroides_clarus_ERR2221196.RAST.CDS.2965 or Bacteroides_clarus_ERR2221196.RAST.CDS.2876 or Bacteroides_clarus_ERR2221196.RAST.CDS.2723 or Bacteroides_clarus_ERR2221196.RAST.CDS.1919 or Bacteroides_clarus_ERR2221196.RAST.CDS.2877) or Bacteroides_clarus_ERR2221196.RAST.CDS.1920. MetaNetX MNXR6106.
- Maltose + phosphate ⇌ beta D-Glucose 1-phosphate + D-glucose in the cytosol. Maltose phosphorylase (EC 2.4.1.8), encoded by Bacteroides_clarus_ERR2221196.RAST.CDS.2747 or Bacteroides_clarus_ERR2221196.RAST.CDS.442. MetaNetX MNXR93724.
- phosphate + Trehalose ⇌ beta D-Glucose 1-phosphate + D-glucose in the cytosol. alpha,alpha-Trehalose:orthophosphate beta-D-glucosyltransferase (EC 2.4.1.64), encoded by Bacteroides_clarus_ERR2221196.RAST.CDS.2747. MetaNetX MNXR93767.
- Maltose + maltotriose → D-glucose + Maltotetraose in the cytosol. Amylomaltase (maltotriose) (EC 2.4.1.25), encoded by Bacteroides_clarus_ERR2221196.RAST.CDS.3230. MetaNetX MNXR94163.
- Maltose + Maltotetraose → D-glucose + maltopentaose in the cytosol. Amylomaltase (maltotetraose) (EC 2.4.1.25), encoded by Bacteroides_clarus_ERR2221196.RAST.CDS.3230. MetaNetX MNXR94164.
- Maltose + maltopentaose → D-glucose + Maltohexaose in the cytosol. Amylomaltase (maltopentaose) (EC 2.4.1.25), encoded by Bacteroides_clarus_ERR2221196.RAST.CDS.3230. MetaNetX MNXR94165.
- Maltose + Maltohexaose → D-glucose + maltoheptaose in the cytosol. Amylomaltase (maltohexaose) (EC 2.4.1.25), encoded by Bacteroides_clarus_ERR2221196.RAST.CDS.3230. MetaNetX MNXR94166.
- H2O + Maltohexaose → D-glucose + maltopentaose in the cytosol. Maltodextrin glucosidase (maltohexaose) (EC 3.2.1.1), encoded by Bacteroides_clarus_ERR2221196.RAST.CDS.2695 or Bacteroides_clarus_ERR2221196.RAST.CDS.2546 or Bacteroides_clarus_ERR2221196.RAST.CDS.2694. MetaNetX MNXR94229.
- H2O + maltopentaose → D-glucose + Maltotetraose in the cytosol. Maltodextrin glucosidase (maltopentaose) (EC 3.2.1.1), encoded by Bacteroides_clarus_ERR2221196.RAST.CDS.2694 or Bacteroides_clarus_ERR2221196.RAST.CDS.2546 or Bacteroides_clarus_ERR2221196.RAST.CDS.2695. MetaNetX MNXR93798.
- maltopentaose + phosphate ⇌ D-Glucose 1-phosphate + Maltotetraose in the cytosol. Maltodextrin phosphorylase (maltopentaose) (EC 2.4.1.1), encoded by Bacteroides_clarus_ERR2221196.RAST.CDS.442. MetaNetX MNXR83380.
- Maltohexaose + phosphate ⇌ D-Glucose 1-phosphate + maltopentaose in the cytosol. Maltodextrin phosphorylase (maltohexaose) (EC 2.4.1.1), encoded by Bacteroides_clarus_ERR2221196.RAST.CDS.442. MetaNetX MNXR39735.
- Maltotetraose + phosphate → D-Glucose 1-phosphate + maltotriose in the cytosol. maltodextrin phosphorylase, encoded by Bacteroides_clarus_ERR2221196.RAST.CDS.442.
- H2O + maltotriose → D-glucose + Maltose in the cytosol. Maltodextrin Glucosidase (Maltotriose) (EC 3.2.1.20), encoded by Bacteroides_clarus_ERR2221196.RAST.CDS.2695 or Bacteroides_clarus_ERR2221196.RAST.CDS.2546 or Bacteroides_clarus_ERR2221196.RAST.CDS.2694. MetaNetX MNXR101619.
- H2O + Maltose → 2 D-glucose in the cytosol. Alpha-Glucosidase (EC 3.2.1.20), encoded by (Bacteroides_clarus_ERR2221196.RAST.CDS.2403 or Bacteroides_clarus_ERR2221196.RAST.CDS.2693 or Bacteroides_clarus_ERR2221196.RAST.CDS.2988) or (Bacteroides_clarus_ERR2221196.RAST.CDS.2694 or Bacteroides_clarus_ERR2221196.RAST.CDS.2695 or Bacteroides_clarus_ERR2221196.RAST.CDS.2546). KEGG R00028; MetaNetX MNXR101350.
- Acetyl-CoA + Maltose ⇌ Acetyl-maltose + CoA in the cytosol. maltose O-acetyltransferase (EC 2.3.1.79), encoded by Bacteroides_clarus_ERR2221196.RAST.CDS.804 or Bacteroides_clarus_ERR2221196.RAST.CDS.3097. MetaNetX MNXR3392.

Genes: Bacteroides_clarus_ERR2221196.RAST.CDS.3230, Bacteroides_clarus_ERR2221196.RAST.CDS.2785, Bacteroides_clarus_ERR2221196.RAST.CDS.2965, Bacteroides_clarus_ERR2221196.RAST.CDS.2876, Bacteroides_clarus_ERR2221196.RAST.CDS.2723, Bacteroides_clarus_ERR2221196.RAST.CDS.1919, Bacteroides_clarus_ERR2221196.RAST.CDS.2877, Bacteroides_clarus_ERR2221196.RAST.CDS.1920, Bacteroides_clarus_ERR2221196.RAST.CDS.2403, Bacteroides_clarus_ERR2221196.RAST.CDS.2693, Bacteroides_clarus_ERR2221196.RAST.CDS.2988, Bacteroides_clarus_ERR2221196.RAST.CDS.2694, Bacteroides_clarus_ERR2221196.RAST.CDS.2695, Bacteroides_clarus_ERR2221196.RAST.CDS.2546, Bacteroides_clarus_ERR2221196.RAST.CDS.804, Bacteroides_clarus_ERR2221196.RAST.CDS.3097, Bacteroides_clarus_ERR2221196.RAST.CDS.442, Bacteroides_clarus_ERR2221196.RAST.CDS.2747